Transport, Outer Membrane in Thermoanaerobacter wiegelii Rt8 B1
Subsystem of EMBL GEMs Thermoanaerobacter wiegelii Rt8 B1, a genome-scale metabolic model of Thermoanaerobacter wiegelii Rt8 B1. It holds 7 reactions and 1 gene.
The model file names no subsystems; reactions are grouped by the subsystem or pathway that their identifiers have in BiGG, VMH, KEGG or MetaCyc, so a group may be only a fragment of its pathway.

1. Ketogluconate transport via diffusion  extracellular to periplasm (2DHGLCNtex)
   2-Dehydro-D-gluconate [extracellular space] <-> 2-Dehydro-D-gluconate [periplasm]

2. 3-methylbutanoic acid transport via diffusion (extracellular to periplasm) (3MBtex)
   3-Methylbutanoic acid [extracellular space] <-> 3-Methylbutanoic acid [periplasm]
   Genes: WP_014062403.1

3. Arsenate transporter (extracellular to periplasm) (ASO4tex)
   Arsenate [extracellular space] <-> Arsenate [periplasm]
   Genes: WP_014062403.1

4. Fe-enterobactin transport via ton system (extracellular) (FEENTERtonex)
   Fe-enterobactin [extracellular space] + H+ [periplasm] -> H+ [cytosol] + Fe-enterobactin [periplasm]

5. Guanine transport via diffusion (extracellular to periplasm) (GUAtex)
   Guanine [extracellular space] <-> Guanine [periplasm]
   Genes: WP_014062403.1

6. 4-hydroxyphenylacetate transport via diffusion (extracellular to periplasm) (HPAtex)
   4-Hydroxyphenylacetate [extracellular space] <-> 4-Hydroxyphenylacetate [periplasm]

7. Toluene  outer membrane porin transport (TOLtex)
   Toluene [extracellular space] <-> Toluene [periplasm]
   Genes: WP_014062403.1